Organism: Alkaliphilus peptidifermentans DSM 18978. Proteins placed by automatic annotation (unreviewed entries).

Sub-pathway: CoA from (R)-pantothenate
Step 1 of 5: pantothenate kinase (EC 2.7.1.33). Genes: coaX (SAMN03080606_03459, A0A1G5KHN1)
  (R)-pantothenate + ATP = (R)-4'-phosphopantothenate + ADP + H(+) [RHEA:16373]
Step 3 of 5: phosphopantothenoylcysteine decarboxylase (EC 4.1.1.36); phosphopantothenate--cysteine ligase (CTP) (EC 6.3.2.5). Genes: coaBC (SAMN03080606_02760, A0A1G5JBB0)
  N-[(R)-4-phosphopantothenoyl]-L-cysteine + H(+) = (R)-4'-phosphopantetheine + CO2 [RHEA:16793]
  (R)-4'-phosphopantothenate + L-cysteine + CTP = N-[(R)-4-phosphopantothenoyl]-L-cysteine + CMP + diphosphate + H(+) [RHEA:19397]
Step 4 of 5: pantetheine-phosphate adenylyltransferase (EC 2.7.7.3). Genes: coaD (SAMN03080606_02740, A0A1G5J9Z3)
  (R)-4'-phosphopantetheine + ATP + H(+) = 3'-dephospho-CoA + diphosphate [RHEA:19801]
Step 5 of 5: dephospho-CoA kinase (EC 2.7.1.24). Genes: coaE (SAMN03080606_00777, A0A1G5CV55)
  3'-dephospho-CoA + ATP = ADP + CoA + H(+) [RHEA:18245]

Pathway: coenzyme A biosynthesis (cofactor biosynthesis) in Alkaliphilus peptidifermentans DSM 18978.
